Pathway: MicroRNAs in cancer - Microtus oregoni (creeping vole)
KEGG pathway morg05206
Organism: Microtus oregoni (creeping vole) (Eukaryotes > Animals > Mammals > Rodents)
The steps and any description are KEGG's general ones. This genome's genes are matched to them by orthology.
Class: Human Diseases > Cancer: overview

Genes:
  Wnt3 (121436221): proto-oncogene Wnt-3 [K00312]
  Wnt3a (121457172): protein Wnt-3a [K00312]
  Hmox1 (121455822): heme oxygenase 1 [K00510; EC 1.14.14.18]
  Dnmt1 (121451567): DNA (cytosine-5)-methyltransferase 1 [K00558; EC 2.1.1.37]
  121441780: phosphatidylinositol 4,5-bisphosphate 3-kinase catalytic subunit delta isoform-like [K00922; EC 2.7.1.153]
  121448116: phosphatidylinositol 4,5-bisphosphate 3-kinase catalytic subunit delta isoform isoform X1 [K00922; EC 2.7.1.153]
  Pik3ca (121453059): phosphatidylinositol 4,5-bisphosphate 3-kinase catalytic subunit alpha isoform [K00922; EC 2.7.1.153]
  Pik3cb (121464321): phosphatidylinositol 4,5-bisphosphate 3-kinase catalytic subunit beta isoform isoform X1 [K00922; EC 2.7.1.153]
  Pten (121454138): phosphatidylinositol 3,4,5-trisphosphate 3-phosphatase and dual-specificity protein phosphatase PTEN [K01110; EC 3.1.3.16, 3.1.3.48, 3.1.3.67]
  Plcg1 (121460138): 1-phosphatidylinositol 4,5-bisphosphate phosphodiesterase gamma-1 isoform X1 [K01116; EC 3.1.4.11]
  Plau (121438633): urokinase plasminogen activator [K01348; EC 3.4.21.73]
  Mmp9 (121460023): matrix metalloproteinase-9 (gelatinase B) [K01403; EC 3.4.24.35]
  121442192: glutaminase [K01425; EC 3.5.1.2]
  Gls2 (121456356): glutaminase [K01425; EC 3.5.1.2]
  Gls (121458974): glutaminase [K01425; EC 3.5.1.2]
  121443013: adenomatous polyposis coli protein-like isoform X1 [K02085]
  121453526: adenomatous polyposis coli protein isoform X1 [K02085]
  Apc2 (121459412): adenomatous polyposis coli protein 2 isoform X1 [K02085]
  Cdk6 (121463532): cyclin-dependent kinase 6 [K02091; EC 2.7.11.22]
  Bcl2 (121445969): apoptosis regulator Bcl-2 [K02161]
  Casp3 (121433874): caspase-3 [K02187; EC 3.4.22.56]
  Fzd3 (121458839): frizzled-3 isoform X1 [K02329]
  121450726: induced myeloid leukemia cell differentiation protein Mcl-1 homolog isoform X1 [K02539]
  Nfkb1 (121450269): nuclear factor NF-kappa-B p105 subunit isoform X1 [K02580]
  Notch1 (121462673): neurogenic locus notch homolog protein 1 [K02599]
  121448002: phosphatidylinositol 3-kinase regulatory subunit gamma isoform X1 [K02649]
  Pik3r1 (121455952): phosphatidylinositol 3-kinase regulatory subunit alpha isoform X1 [K02649]
  Pik3r2 (121462841): phosphatidylinositol 3-kinase regulatory subunit beta [K02649]
  Prkca (121436286): protein kinase C alpha type [K02677; EC 2.7.11.13]
  Hras (121458090): GTPase HRas [K02833]
  Sos1 (121432861): son of sevenless homolog 1 isoform X1 [K03099]
  Sos2 (121452307): son of sevenless homolog 2 isoform X1 [K03099]
  Pdgfa (121446311): platelet-derived growth factor subunit A [K04359]
  Egfr (121459895): epidermal growth factor receptor isoform X1 [K04361; EC 2.7.10.1]
  Pdgfra (121460639): platelet-derived growth factor receptor alpha [K04363; EC 2.7.10.1]
  Grb2 (121436142): growth factor receptor-bound protein 2 [K04364]
  121463365: growth factor receptor-bound protein 2-like [K04364]
  Raf1 (121443425): RAF proto-oncogene serine/threonine-protein kinase isoform X1 [K04366; EC 2.7.11.1]
  Map2k1 (121466018): dual specificity mitogen-activated protein kinase kinase 1 [K04368; EC 2.7.12.2]
  Map2k2 (121459389): dual specificity mitogen-activated protein kinase kinase 2 [K04369; EC 2.7.12.2]
  Mapk3 (121458143): mitogen-activated protein kinase 3 [K04371; EC 2.7.11.24]
  Mapk1 (121464725): mitogen-activated protein kinase 1 [K04371; EC 2.7.11.24]
  Myc (121461531): myc proto-oncogene protein [K04377]
  121452865: stathmin-like [K04381]
  Crk (121456193): adapter molecule crk isoform X1 [K04438]
  Crkl (121464797): crk-like protein [K04438]
  Rps6ka5 (121434344): ribosomal protein S6 kinase alpha-5 [K04445; EC 2.7.11.1]
  Tp53 (121456449): cellular tumor antigen p53 isoform X1 [K04451]
  Mapk7 (121456806): mitogen-activated protein kinase 7 [K04464; EC 2.7.11.24]
  121461086: histone acetyltransferase p300 [K04498; EC 2.3.1.48]
  Crebbp (121463856): CREB-binding protein isoform X1 [K04498; EC 2.3.1.48]
  Ccnd1 (121454505): G1/S-specific cyclin-D1 [K04503]
  121457865: G1/S-specific cyclin-D1 [K04503]
  121439342: transforming protein RhoA-like isoform X1 [K04513]
  Rhoa (121464173): transforming protein RhoA [K04513]
  121443343: Rho-associated protein kinase 1 [K04514; EC 2.7.11.39]
  121453250: Rho-associated protein kinase 1 [K04514; EC 2.7.11.39]
  121445144: bone morphogenetic protein receptor type-2 isoform X1 [K04671; EC 2.7.11.30]
  121459053: bone morphogenetic protein receptor type-2-like isoform X1 [K04671; EC 2.7.11.30]
  Stat3 (121442318): signal transducer and activator of transcription 3 isoform X1 [K04692]
  Socs1 (121463807): suppressor of cytokine signaling 1 [K04694]
  Pim1 (121435579): proto-oncogene serine/threonine-protein kinase Pim-1 [K04702; EC 2.7.11.1]
  121442379: receptor tyrosine-protein kinase erbB-2 isoform X1 [K05083; EC 2.7.10.1]
  121456320: receptor tyrosine-protein kinase erbB-2 isoform X1 [K05083; EC 2.7.10.1]
  Erbb3 (121458737): receptor tyrosine-protein kinase erbB-3 [K05084; EC 2.7.10.1]
  Pdgfrb (121440622): platelet-derived growth factor receptor beta isoform X1 [K05089; EC 2.7.10.1]
  121445248: platelet-derived growth factor receptor beta isoform X1 [K05089; EC 2.7.10.1]
  121436445: fibroblast growth factor receptor 3 [K05094; EC 2.7.10.1]
  121444101: fibroblast growth factor receptor 3 [K05094; EC 2.7.10.1]
  121445397: fibroblast growth factor receptor 3 [K05094; EC 2.7.10.1]
  121445442: fibroblast growth factor receptor 3 [K05094; EC 2.7.10.1]
  121445462: fibroblast growth factor receptor 3 [K05094; EC 2.7.10.1]
  121445490: fibroblast growth factor receptor 3 [K05094; EC 2.7.10.1]
  121445507: fibroblast growth factor receptor 3 [K05094; EC 2.7.10.1]
  121445523: fibroblast growth factor receptor 3 [K05094; EC 2.7.10.1]
  121459483: fibroblast growth factor receptor 3 [K05094; EC 2.7.10.1]
  Met (121463319): hepatocyte growth factor receptor [K05099; EC 2.7.10.1]
  Vegfa (121450557): vascular endothelial growth factor A isoform X1 [K05448]
  Efna5 (121433472): ephrin-A [K05462]
  Efna3 (121450270): ephrin-A [K05462]
  Efna1 (121450330): ephrin-A [K05462]
  Efna4 (121450843): ephrin-A [K05462]
  Efna2 (121459528): ephrin-A [K05462]
  121434645: LOW QUALITY PROTEIN: multidrug resistance protein 2-like [K05658; EC 7.6.2.2]
  121434724: ATP-dependent translocase ABCB1 [K05658; EC 7.6.2.2]
  121458758: multidrug resistance protein 2 isoform X1 [K05658; EC 7.6.2.2]
  121458881: ATP-dependent translocase ABCB1-like [K05658; EC 7.6.2.2]
  Abcc1 (121463637): ATP-binding cassette, subfamily C (CFTR/MRP), member 1 [K05665; EC 7.6.2.3]
  Pak4 (121450019): serine/threonine-protein kinase PAK 4 [K05734; EC 2.7.11.1]
  Rdx (121438204): radixin [K05762]
  Plcg2 (121447066): 1-phosphatidylinositol 4,5-bisphosphate phosphodiesterase gamma-2 [K05859; EC 3.1.4.11]
  Cdc25b (121460480): M-phase inducer phosphatase 2 [K05866; EC 3.1.3.48]
  121438918: LOW QUALITY PROTEIN: histone deacetylase 1-like [K06067; EC 3.5.1.98]
  121443315: LOW QUALITY PROTEIN: histone deacetylase 1-like [K06067; EC 3.5.1.98]
  121443415: LOW QUALITY PROTEIN: histone deacetylase 1-like [K06067; EC 3.5.1.98]
  Hdac1 (121448269): histone deacetylase 1 [K06067; EC 3.5.1.98]
  Hdac2 (121449324): histone deacetylase 2 [K06067; EC 3.5.1.98]
  Tnc (121433818): LOW QUALITY PROTEIN: tenascin [K06252]
  Tnxb (121435215): tenascin-X isoform X1 [K06252]
  Tnr (121454939): tenascin-R isoform X1 [K06252]
  Tnn (121455220): tenascin-N [K06252]
  Cd44 (121465597): CD44 antigen isoform X1 [K06256]
  121445583: SHC-transforming protein 1-like [K06279]
  Shc1 (121450478): SHC-transforming protein 1 isoform X1 [K06279]
  Itga5 (121459683): integrin alpha-5 isoform X1 [K06484]
  Itgb3 (121436323): integrin beta-3 [K06493]
  Abl1 (121462621): abelson tyrosine-protein kinase 1 [K06619; EC 2.7.10.2]
  E2f3 (121434086): transcription factor E2F3 isoform X1 [K06620]
  Cdkn2b (121448689): cyclin-dependent kinase 4 inhibitor B isoform X1 [K06621]
  Cdkn1b (121441659): cyclin-dependent kinase inhibitor 1B [K06624]
  Cdkn1a (121435589): cyclin-dependent kinase inhibitor 1 [K06625]
  Ccne1 (121443216): G1/S-specific cyclin-E1 [K06626]
  Ccne2 (121451458): G1/S-specific cyclin-E2 [K06626]
  Mdm2 (121460179): E3 ubiquitin-protein ligase Mdm2 [K06643; EC 2.3.2.27]
  Cdc25a (121464398): M-phase inducer phosphatase 1 isoform X1 [K06645; EC 3.1.3.48]
  Irs2 (121462188): insulin receptor substrate 2 [K07187]
  Mtor (121441746): serine/threonine-protein kinase mTOR [K07203; EC 2.7.11.1]
  121448014: serine/threonine-protein kinase mTOR [K07203; EC 2.7.11.1]
  Rptor (121436133): regulatory-associated protein of mTOR isoform X1 [K07204]
  121444089: regulatory-associated protein of mTOR-like [K07204]
  Ikbkb (121462326): inhibitor of nuclear factor kappa-B kinase subunit beta [K07209; EC 2.7.11.10]
  121432953: cytochrome P450 1B1 [K07410; EC 1.14.14.1]
  121440893: 1,25-dihydroxyvitamin D(3) 24-hydroxylase, mitochondrial isoform X1 [K07436; EC 1.14.15.16]
  Vim (121432726): vimentin [K07606]
  Kras (121466497): GTPase KRas isoform X1 [K07827]
  Nras (121437938): GTPase NRas [K07828]
  Mmp16 (121451566): matrix metalloproteinase-16 (membrane-inserted) [K07996; EC 3.4.24.-]
  Ezr (121466449): ezrin [K08007]
  Ddit4 (121451069): DNA-damage-inducible transcript 4 [K08270]
  St14 (121451941): suppressor of tumorigenicity protein 14 [K08670; EC 3.4.21.109]
  Hmga2 (121462356): high mobility group protein HMGI-C isoform X1 [K09283]
  121439097: homeobox protein Hox-D10 [K09295]
  Hoxd10 (121439287): homeobox protein Hox-D10 [K09295]
  Zeb1 (121440719): zinc finger E-box-binding homeobox 1 isoform X1 [K09299]
  E2f2 (121448904): transcription factor E2F2 isoform X1 [K09389]
  Rassf1 (121464451): Ras association domain-containing protein 1 [K09850]
  Mdm4 (121445586): protein Mdm4 [K10127]
  Serpinb5 (121446171): serpin B5 [K10139]
  Ccng1 (121463816): cyclin G1 [K10145]
  Tp63 (121464897): tumor protein 63 isoform X1 [K10149]
  Ccnd2 (121435389): G1/S-specific cyclin-D2 [K10151]
  Tpm1 (121466184): tropomyosin alpha-1 chain isoform X1 [K10373]
  121441205: ubiquitin-conjugating enzyme E2 I [K10577]
  121442003: ubiquitin-conjugating enzyme E2 I [K10577]
  121442069: ubiquitin-conjugating enzyme E2 I [K10577]
  121443588: ubiquitin-conjugating enzyme E2 I [K10577]
  121448699: ubiquitin-conjugating enzyme E2 I [K10577]
  121455860: ubiquitin-conjugating enzyme E2 I [K10577]
  Ube2i (121463657): SUMO-conjugating enzyme UBC9 [K10577]
  Brca1 (121442452): breast cancer type 1 susceptibility protein isoform X1 [K10605; EC 2.3.2.27]
  121433402: histone deacetylase 4/5 [K11406; EC 3.5.1.98]
  Hdac5 (121435990): histone deacetylase 5 isoform X1 [K11406; EC 3.5.1.98]
  Hdac4 (121446843): histone deacetylase 4 isoform X1 [K11406; EC 3.5.1.98]
  Sirt1 (121451034): NAD-dependent protein deacetylase sirtuin-1 isoform X1 [K11411; EC 2.3.1.286]
  Ezh2 (121433641): histone-lysine N-methyltransferase EZH2 isoform X1 [K11430; EC 2.1.1.356]
  Bmi1 (121432618): polycomb complex protein BMI-1 [K11459]
  Dicer1 (121434317): endoribonuclease Dicer [K11592; EC 3.1.26.-]
  Ptgs2 (121455411): prostaglandin G/H synthase 2 [K11987; EC 1.14.99.1]
  Trim71 (121464566): tripartite motif-containing protein 71 [K12035; EC 2.3.2.27]
  Marcks (121449512): myristoylated alanine-rich C-kinase substrate [K12561]
  Tgfb2 (121435842): transforming growth factor beta-2 proprotein isoform X1 [K13376]
  Slc7a1 (121464867): solute carrier family 7 (cationic amino acid transporter), member 1 [K13863]
  Bak1 (121435620): bcl-2 homologous antagonist/killer [K14021]
  Slc45a3 (121446533): solute carrier family 45, member 3 [K15379]
  Irs1 (121446925): insulin receptor substrate 1 [K16172]
  Bcl2l11 (121460471): Bcl-2-like protein 11 [K16341]
  121465824: Bcl-2-like protein 11 [K16341]
  Thbs1 (121465637): thrombospondin-1 [K16857]
  Pdcd4 (121454304): programmed cell death protein 4 [K16865]
  Timp3 (121462397): metalloproteinase inhibitor 3 [K16866]
  Spry2 (121461867): protein sprouty homolog 2 [K17383]
  Pdgfb (121461545): platelet-derived growth factor subunit B [K17386]
  Kif23 (121466168): kinesin-like protein KIF23 isoform X1 [K17387]
  121454429: sororin [K17390]
  Igf2bp1 (121456629): insulin-like growth factor 2 mRNA-binding protein 1 [K17391]
  121439584: DNA (cytosine-5)-methyltransferase 3A isoform X1 [K17398; EC 2.1.1.37]
  121439762: DNA (cytosine-5)-methyltransferase 3A isoform X1 [K17398; EC 2.1.1.37]
  Zfpm2 (121437651): zinc finger protein ZFPM2 [K17442]
  Shc4 (121465649): SHC-transforming protein 4 isoform X1 [K17449]
  E2f1 (121460216): transcription factor E2F1 [K17454]
  Bmf (121465444): Bcl-2-modifying factor [K17460]
  Reck (121458552): reversion-inducing-cysteine-rich protein with kazal motifs [K17461]
  Prkce (121432846): protein kinase C epsilon type isoform X1 [K18050; EC 2.7.11.13]
  Prkcb (121458065): protein kinase C beta type [K19662; EC 2.7.11.13]
  Prkcg (121449728): protein kinase C gamma type [K19663; EC 2.7.11.13]
  Notch2 (121437905): neurogenic locus notch homolog protein 2 [K20994]
  Notch3 (121432424): neurogenic locus notch homolog protein 3 [K20995]
  Notch4 (121435218): neurogenic locus notch homolog protein 4 [K20996]
  121446421: fascin [K23551]
  121465094: fascin [K23551]
  Zeb2 (121433186): zinc finger E-box-binding homeobox 2 isoform X1 [K23560]
  121462630: zinc finger E-box-binding homeobox 2 isoform X1 [K23560]
  Sox4 (121434010): transcription factor SOX-4 [K23581]
  Foxp1 (121466641): forkhead box protein P1 isoform X1 [K23582]
